Taurine biosynthesis in Maylandia zebra

Class: Organosulfur biosynthesis. Proteins placed by automatic annotation (unreviewed entries).

Sub-pathway: hypotaurine from L-cysteine
Step 1 of 2: cysteine dioxygenase (EC 1.13.11.20). Genes: ENSMZEG00005008922.1 (A0A3P9BPN7)
  L-cysteine + O2 = 3-sulfino-L-alanine + H(+) [RHEA:20441]
